EMBL GEMs Sinomonas humi MUSC 117: Transport, Outer Membrane Porin
Organism: Sinomonas humi MUSC 117
45 reactions and 1 gene.
The model file names no subsystems; reactions are grouped by the subsystem or pathway that their identifiers have in BiGG, VMH, KEGG or MetaCyc, so a group may be only a fragment of its pathway.

reaction | equation | compartment | EC | gene rule | PMID
3 hydroxyphenylacetic acid transport via diffusion extracellular to periplasm | 3 Hydroxyphenylacetic acid [extracellular space] <=> 3 Hydroxyphenylacetic acid [periplasm] | several | - | WP_043126783.1 | -
LalaDgluMdap (tripeptide) transport via diffusion (extracellular to periplasm) | L-alanine-D-glutamate-meso-2,6-diaminoheptanedioate [extracellular space] <=> L-alanine-D-glutamate-meso-2,6-diaminoheptanedioate [periplasm] | several | - | - | -
LalaDgluMdapDala (pentapeptide) transport via diffusion (extracellular to periplasm) | L-alanine-D-glutamate-meso-2,6-diaminoheptanedioate-D-alanine [extracellular space] <=> L-alanine-D-glutamate-meso-2,6-diaminoheptanedioate-D-alanine [periplasm] | several | - | - | -
Alpha-ketoglutarate transport via diffusion (extracellular to periplasm) | 2-Oxoglutarate [extracellular space] <=> 2-Oxoglutarate [periplasm] | several | - | - | -
L-alanine transport via diffusion (extracellular to periplasm) | L-Alanine [extracellular space] <=> L-Alanine [periplasm] | several | - | - | -
Allantoin transport via diffusion (extracellular to periplasm) | Allantoin [extracellular space] <=> Allantoin [periplasm] | several | - | - | -
GlcNAc-anhMurNAc transport via diffusion (extracellular to periplasm) | N-Acetyl-D-glucosamine(anhydrous)N-Acetylmuramic acid [extracellular space] <=> N-Acetyl-D-glucosamine(anhydrous)N-Acetylmuramic acid [periplasm] | several | - | - | -
L-aspartate transport via diffusion (extracellular to periplasm) | L-Aspartate [extracellular space] <=> L-Aspartate [periplasm] | several | - | - | -
Beta-alanine transport via diffusion (extracellular to periplasm) | Beta-Alanine [extracellular space] <=> Beta-Alanine [periplasm] | several | - | - | -
Calcium (Ca+2) transport via diffusion (extracellular to periplasm) | Calcium [extracellular space] <=> Calcium [periplasm] | several | 3.6.3.8 | - | -
Cadmium (Cd+2) transport via diffusion (extracellular to periplasm) | Cadmium [extracellular space] <=> Cadmium [periplasm] | several | - | - | -
Chloride (Cl-1) transport via diffusion (extracellular to periplasm) | Chloride [extracellular space] <=> Chloride [periplasm] | several | - | - | -
Cobalt (Co+2) transport via diffusion (extracellular to periplasm) | Co2+ [extracellular space] <=> Co2+ [periplasm] | several | - | - | -
Copper (Cu+2) transport via diffusion (extracellular to periplasm) | Cu2+ [extracellular space] <=> Cu2+ [periplasm] | several | - | - | -
1,5-Diaminopentane transport via diffusion (extracellular to periplasm) | 1,5-Diaminopentane [extracellular space] <=> 1,5-Diaminopentane [periplasm] | several | - | - | -
D-arabinose transport via diffusion (extracellular to periplasm) | D Arabinose [extracellular space] <=> D Arabinose [periplasm] | several | - | WP_043126783.1 | -
Decanoate transport via diffusion (extracellular to periplasm) | Decanoate (n-C10:0) [extracellular space] <=> Decanoate (n-C10:0) [periplasm] | several | - | - | -
D-serine transport via diffusion (extracellular to periplasm) | D-Serine [extracellular space] <=> D-Serine [periplasm] | several | - | - | -
Iron (II) transport via diffusion (extracellular to periplasm) | Fe2+ [extracellular space] <=> Fe2+ [periplasm] | several | - | - | -
Fumarate transport via diffusion (extracellular to periplasm) | Fumarate [extracellular space] <=> Fumarate [periplasm] | several | - | - | -
D-galactarte transport via diffusion (extracellular to periplasm) | D-Galactarate [extracellular space] <=> D-Galactarate [periplasm] | several | - | - | -
D-glucarate transport via diffusion (extracellular to periplasm) | D-Glucarate [extracellular space] <=> D-Glucarate [periplasm] | several | - | - | -
Glycine betaine transport via diffusion (extracellular to periplasm) | Glycine betaine [extracellular space] <=> Glycine betaine [periplasm] | several | - | - | -
Glycerol-3-phosphate transport via diffusion (extracellular to periplasm) | Glycerol 3-phosphate [extracellular space] <=> Glycerol 3-phosphate [periplasm] | several | - | - | -
Glycine transport via diffusion (extracellular to periplasm) | Glycine [extracellular space] <=> Glycine [periplasm] | several | - | - | -
Glutathione transport via diffusion (extracellular to periplasm) | Reduced glutathione [extracellular space] <=> Reduced glutathione [periplasm] | several | - | - | -
H2O transport via diffusion (extracellular to periplasm) | H2O [extracellular space] <=> H2O [periplasm] | several | - | none (spontaneous) | -
Lactose transport via diffusion (extracellular to periplasm) | Lactose [extracellular space] <=> Lactose [periplasm] | several | - | - | -
L-leucine transport via diffusion (extracellular to periplasm) | L-Leucine [extracellular space] <=> L-Leucine [periplasm] | several | - | - | -
D-Malate transport via diffusion (extracellular to periplasm) | D-Malate [extracellular space] <=> D-Malate [periplasm] | several | - | - | -
Magnesium (Mg+2) transport via diffusion (extracellular to periplasm) | Magnesium [extracellular space] <=> Magnesium [periplasm] | several | - | - | -
Ammonia transport via diffusion (extracellular to periplasm) | Ammonium [extracellular space] <=> Ammonium [periplasm] | several | - | none (spontaneous) | -
Nitrate transport via diffusion (extracellular to periplasm) | Nitrate [extracellular space] <=> Nitrate [periplasm] | several | - | - | -
Oxaloacetate transport via diffusion extracellular to periplasm | Oxaloacetate [extracellular space] <=> Oxaloacetate [periplasm] | several | 5.3.2.2 | - | -
Octanoate transport via diffusion (extracellular to periplasm) | Octanoate (n-C8:0) [extracellular space] <=> Octanoate (n-C8:0) [periplasm] | several | - | - | -
Orotate transport via diffusion (extracellular to periplasm) | Orotate [extracellular space] <=> Orotate [periplasm] | several | - | - | -
L-phenylalanine transport via diffusion (extracellular to periplasm) | L-Phenylalanine [extracellular space] <=> L-Phenylalanine [periplasm] | several | - | - | -
Putrescine transport via diffusion (extracellular to periplasm) | Putrescine [extracellular space] <=> Putrescine [periplasm] | several | - | - | -
Raffinose transport transport via diffusion extracellular to periplasm | Raffinose [extracellular space] <=> Raffinose [periplasm] | several | - | WP_043126783.1 | -
Ribose transport via diffusion (extracellular to periplasm) | D-Ribose [extracellular space] <=> D-Ribose [periplasm] | several | - | - | -
Shikimate transport via diffusion (extracellular to periplasm) | Shikimate [extracellular space] <=> Shikimate [periplasm] | several | - | - | -
L-tryptophan transport via diffusion (extracellular to periplasm) | L-Tryptophan [extracellular space] <=> L-Tryptophan [periplasm] | several | - | - | -
UMP transport via diffusion (extracellular to periplasm) | UMP [extracellular space] <=> UMP [periplasm] | several | - | - | -
Uracil transport via diffusion (extracellular to periplasm) | Uracil [extracellular space] <=> Uracil [periplasm] | several | - | - | -
D-xylose transport via diffusion (extracellular to periplasm) | D-Xylose [extracellular space] <=> D-Xylose [periplasm] | several | - | - | -